L-phenylalanine biosynthesis in Metschnikowia bicuspidata

Class: Amino-acid biosynthesis. Proteins placed by automatic annotation (unreviewed entries).

Other members. Genes: METBISCDRAFT_25595 (A0A4P9ZI56)
